Organism: Indolivaga capnocytophagoides. Proteins placed by automatic annotation (unreviewed entries).

Sub-pathway: 7,8-dihydroneopterin triphosphate from GTP
Step 1 of 1: GTP cyclohydrolase I (EC 3.5.4.16). Genes: folE (E2605_04065, A0A4Y8L6B5)
  GTP + H2O = 7,8-dihydroneopterin 3'-triphosphate + formate + H(+) [RHEA:17473]

Pathway: 7,8-dihydroneopterin triphosphate biosynthesis (cofactor biosynthesis) in Indolivaga capnocytophagoides.
